EMBL GEMs Anaerococcus mediterraneensis Marseille P2765: Glycine, serine, alanine, and threonine metabolism
Organism: Anaerococcus mediterraneensis Marseille P2765
3 reactions and 2 genes.
The model file names no subsystems; reactions are grouped by the subsystem or pathway that their identifiers have in BiGG, VMH, KEGG or MetaCyc, so a group may be only a fragment of its pathway.

1. HSDx, EC 1.1.1.3
   L-Homoserine + NAD+ <=> L-Aspartate 4-semialdehyde + H+ + NADH  (cytosol)

2. L-allo-Threonine Aldolase (THRA2i), EC 4.1.2.5
   L-Allo-threonine => Acetaldehyde + Glycine  (cytosol)
   Genes: WP_072537423.1

3. Threonine aldolase (THRAi), EC 4.1.2.5
   L-Threonine => Acetaldehyde + Glycine  (cytosol)
   Genes: WP_072537423.1 or WP_072537978.1